Organism: Streptomyces klenkii. Proteins placed by automatic annotation (unreviewed entries).

Sub-pathway: L-alanine and anthranilate from L-kynurenine
Step 1 of 1: kynureninase (EC 3.7.1.3). Genes: kynU (D7231_10235, A0A3B0BQG5)
  L-kynurenine + H2O = anthranilate + L-alanine + H(+) [RHEA:16813]
  3-hydroxy-L-kynurenine + H2O = 3-hydroxyanthranilate + L-alanine + H(+) [RHEA:25143]

Pathway: L-kynurenine degradation (amino-acid degradation) in Streptomyces klenkii.
